microRNA family: miR-190 (seed GAUAUGU)
Species: Pan troglodytes
Database: TargetScanHuman 8.0
Description: Members: ptr-miR-190a UGAUAUGUUUGAUAUAUUAGGU; ptr-miR-190b UGAUAUGUUUGAUAUUGGGUU
Method: default predictions from seed matches in 3' UTRs; a lower score predicts stronger repression; sites lie in this species' sequence aligned to the human 3' UTR, and genes are matched by the human symbol

Cumulative weighted context++ score -0.4 or lower (26):
- ADGRB3 (adhesion G protein-coupled receptor B3)
- AMMECR1 (AMMECR nuclear protein 1)
- C15orf41
- CACNB2 (calcium voltage-gated channel auxiliary subunit beta 2)
- CEBPA (CCAAT enhancer binding protein alpha)
- EMP1 (epithelial membrane protein 1)
- ERG (ETS transcription factor ERG)
- FGF10 (fibroblast growth factor 10)
- GPHN (gephyrin)
- KCNA4 (potassium voltage-gated channel subfamily A member 4)
- KLF15 (KLF transcription factor 15)
- LPP (LIM domain containing preferred translocation partner in lipoma)
- MED4 (mediator complex subunit 4)
- NEUROD1 (neuronal differentiation 1)
- NLGN1 (neuroligin 1)
- OSBPL6 (oxysterol binding protein like 6)
- OTUD4 (OTU deubiquitinase 4)
- PTHLH (parathyroid hormone like hormone)
- RBAK (RB associated KRAB zinc finger)
- SAMD4A (sterile alpha motif domain containing 4A)
- SMAD2 (SMAD family member 2)
- STK38L (serine/threonine kinase 38 like)
- TCF3 (transcription factor 3)
- TMEM161B (transmembrane protein 161B)
- TP53INP1 (tumor protein p53 inducible nuclear protein 1)
- ZNF652 (zinc finger protein 652)

Score from -0.4 to -0.2 (66):
- AC012215.1
- ACTR3 (actin related protein 3)
- AGFG1 (ArfGAP with FG repeats 1)
- ANKRD34A (ankyrin repeat domain 34A)
- BACH2 (BTB domain and CNC homolog 2)
- BNIP3L (BCL2 interacting protein 3 like)
- CACNB4 (calcium voltage-gated channel auxiliary subunit beta 4)
- CAT (catalase)
- CDKN1B (cyclin dependent kinase inhibitor 1B)
- CHD7 (chromodomain helicase DNA binding protein 7)
- CNR1 (cannabinoid receptor 1)
- CPLX2 (complexin 2)
- CXXC4 (CXXC finger protein 4)
- DIRAS2 (DIRAS family GTPase 2)
- EBF3 (EBF transcription factor 3)
- ELAVL4 (ELAV like RNA binding protein 4)
- EMC2 (ER membrane protein complex subunit 2)
- EPC2 (enhancer of polycomb 2)
- FGF14 (fibroblast growth factor 14)
- FOXJ3 (forkhead box J3)
- GUCY1A2 (guanylate cyclase 1 soluble subunit alpha 2)
- HAS2 (hyaluronan synthase 2)
- HCN1 (hyperpolarization activated cyclic nucleotide gated potassium channel 1)
- HECA (hdc homolog, cell cycle regulator)
- HMGA2 (high mobility group AT-hook 2)
- HSPA4L (heat shock protein family A (Hsp70) member 4 like)
- KCNB1 (potassium voltage-gated channel subfamily B member 1)
- KCNJ6 (potassium inwardly rectifying channel subfamily J member 6)
- KCNQ5 (potassium voltage-gated channel subfamily Q member 5)
- MARCHF1 (membrane associated ring-CH-type finger 1)
- MEF2C (myocyte enhancer factor 2C)
- METAP1 (methionyl aminopeptidase 1)
- MFAP3L (microfibril associated protein 3 like)
- MYEF2 (myelin expression factor 2)
- MYO5A (myosin VA)
- NBEA (neurobeachin)
- NEGR1 (neuronal growth regulator 1)
- NKX6-1 (NK6 homeobox 1)
- NPNT (nephronectin)
- NRG3 (neuregulin 3)
- NRXN3 (neurexin 3)
- P2RY1 (purinergic receptor P2Y1)
- PALS2 (protein associated with LIN7 2, MAGUK p55 family member)
- PCDH17 (protocadherin 17)
- PGR (progesterone receptor)
- PHLPP1 (PH domain and leucine rich repeat protein phosphatase 1)
- PLD1 (phospholipase D1)
- POU3F2 (POU class 3 homeobox 2)
- PPTC7 (protein phosphatase targeting COQ7)
- PTPRS (protein tyrosine phosphatase receptor type S)
- RAB8A (RAB8A, member RAS oncogene family)
- RCOR1 (REST corepressor 1)
- SLC35F5 (solute carrier family 35 member F5)
- SLC49A4 (solute carrier family 49 member 4)
- SLITRK1 (SLIT and NTRK like family member 1)
- SMC6 (structural maintenance of chromosomes 6)
- ST6GAL2 (ST6 beta-galactoside alpha-2,6-sialyltransferase 2)
- STC1 (stanniocalcin 1)
- STK24 (serine/threonine kinase 24)
- TAOK3 (TAO kinase 3)
- TBC1D14 (TBC1 domain family member 14)
- TCF4 (transcription factor 4)
- TTLL7 (tubulin tyrosine ligase like 7)
- UNC5D (unc-5 netrin receptor D)
- YTHDF3 (YTH N6-methyladenosine RNA binding protein F3)
- ZIC3 (Zic family zinc finger 3)

Score weaker than -0.2, or not scored (135):
AAK1, ADIPOR2, AHSA2P, ANXA7, AP3D1, ARF4, ATG7, ATXN7L1, C20orf112, CA10, CALML4, CAMK1D, CAND1, CCND2, CCSER1, CDH2, CELF6, CEP128, CEP170, CLCN3, CLOCK, CNGB3, COQ10B, CREB1, CSMD1,
DAG1, DCLK1, DENND5B, DICER1, DMD, EPHB2, ESR1, FAM110B, FBN1, FGF2, FNDC3A, FNDC3B, FOXP2, GABRB1, GAN, GDAP2, GDF11, GPR26, HAP1, HECW2, HEY2, HGF, HNRNPA0, HNRNPA2B1, IGF1,
IRF2BP2, ITSN1, KCNG3, KIF2A, KPNA4, LDLRAD4, LIN7A, LPGAT1, LRP1B, MAGI2, MAN2A1, MAP1B, MARCHF3, MB21D2, MBD5, MEF2A, MEX3B, MRTFB, MYO9A, NAV3, NEMP2, NFASC, NFIA, NFIB, NOLC1,
NOVA2, NR6A1, NRG1, NUCKS1, OVOL1, PAPOLG, PARG, PARP8, PAX5, PAX6, PHIP, PITPNA, PLCB4, PLXNA4, PPP3R1, PRDM16, PTCH1, PTGR3, RAB10, RCAN2, RIC1, RIMKLA, RLIM, ROBO2, ROCK1,
RPS6KA3, RUNX1T1, SAMD8, SBNO1, SDK2, SETBP1, SGSM1, SHANK2, SHISA9, SLC17A6, SLC30A4, SLC35A3, SLC71A2, SRSF1, STK35, SYNGAP1, SYNJ1, TENM1, TLCD4, TNKS, TNPO1, TNRC6B, TNRC6C, TOGARAM1, TRIO,
TRPS1, TSHZ1, USF3, USP15, VAPB, WDFY3, XPO1, YARS1, ZNF207, ZNF280C
